KDO(2)-lipid A biosynthesis in Sphingobium wenxiniae LL03

Class: Glycolipid biosynthesis. Proteins placed by automatic annotation (unreviewed entries).

Other members. Genes: acpP (L485_22710, T0FZU2)
